Lysine biosynthesis VI

Organism: Cannabis sativa
Source: Plant Reactome R-CSC-1119419; GO: obsolete L-lysine biosynthetic process via diaminopimelate (GO:0009089)

Inferred computationally, by protein orthology, from the curated rice pathway; names of forms and residue numbers follow that pathway's proteins.

Part of: Amino acid biosynthesis

Steps (the source gives no order; links and order are inferred where one step's product is used by another):

Step 1: aspartate kinase plastidic
Equation: L-Asp + ATP → 4-Phospho-L-aspartate + ADP
Compartment: plastid stroma
Catalyst: aspartate kinase, aspartate kinase activity (EC 2.7.2.4)
Where:
  L-Asp = L-aspartate(1-)
  4-Phospho-L-aspartate = 4-phospho-L-aspartic acid
  aspartate kinase = any of Homologues of aspartokinase (LOC_OS03G63330.1), LOC115713163
  Homologues of aspartokinase (LOC_OS03G63330.1) = any of LOC115715268, LOC115700829
Followed by: step 2

Step 2: aspartate-semialdehyde dehydrogenase plastidic
Equation: 4-Phospho-L-aspartate + NADPH + H+ → L-Aspartate 4-semialdehyde + NADP+ + Pi
Compartment: plastid stroma
Catalyst: evm.TU.07.1693, aspartate-semialdehyde dehydrogenase (NADP+) activity (EC 1.2.1.11)
Where:
  L-Aspartate 4-semialdehyde = L-aspartic 4-semialdehyde
Follows, from another pathway: aspartate kinase (in Homoserine biosynthesis)
Followed by: step 3

Step 3: dihydrodipicolinate synthase plastidic
Equation: L-Aspartate 4-semialdehyde + PYR → 2,3-Dihydrodipicolinate + 2 H2O
Compartment: plastid stroma
Catalyst: evm.TU.02.2341, amine-lyase activity (EC 4.3.3)
Where:
  PYR = pyruvate
  2,3-Dihydrodipicolinate = (S)-2,3-dihydrodipicolinic acid
Followed by: step 4

Step 4: dihydrodipicolinate reductase plastidic
Equation: 2,3-Dihydrodipicolinate + H+ + NAD(P)H → L-2,3,4,5-Tetrahydrodipicolinate + NAD(P)+
Compartment: plastid stroma
Catalyst: Homologues of dihydrodipicolinate reductase (LOC_OS03G02570.1), 4-hydroxy-tetrahydrodipicolinate reductase activity (EC 1.17.1.8)
Where:
  NAD(P)H = any of NADH, NADPH
  L-2,3,4,5-Tetrahydrodipicolinate = (S)-2,3,4,5-tetrahydrodipicolinate(2-)
  NAD(P)+ = any of NAD+, NADP+
  Homologues of dihydrodipicolinate reductase (LOC_OS03G02570.1) = any of LOC115716632, evm.TU.05.838
Follows, from another pathway: dihydrodipicolinate synthase (in Lysine biosynthesis I)
Followed by: step 5

Step 5: diaminopimelate aminotransferase plastidic
Equation: L-2,3,4,5-Tetrahydrodipicolinate + L-Glu + H2O → LL-2,6-Diaminopimelate + 2OG
Compartment: plastid stroma
Catalyst: diaminopimelate aminotransferase, transaminase activity (EC 2.6.1)
Where:
  L-Glu = L-glutamate(1-)
  LL-2,6-Diaminopimelate = LL-2,6-diaminopimelic acid
  2OG = 2-oxoglutarate(2-)
  diaminopimelate aminotransferase = any of evm.TU.01.3012, LOC115704142
Follows, from another pathway: dihydrodipicolinate reductase (in Lysine biosynthesis I)

Step 6: diaminopimelate decarboxylase plastidic
Equation: H+ + meso-diaminopimelate → CO2 + L-Lys
Compartment: plastid stroma
Catalyst: LOC115706734, diaminopimelate decarboxylase activity (EC 4.1.1.20)
Where:
  meso-diaminopimelate = meso-2,6-diaminopimelic acid
  L-Lys = L-lysinium(1+)

Members (10): LOC115700829, LOC115704142, LOC115706734, LOC115713163, LOC115715268, LOC115716632, evm.TU.01.3012, evm.TU.02.2341, evm.TU.05.838, evm.TU.07.1693